# K4B7R9
Organism: Solanum lycopersicum

Ligands in cell-cell communication lists:
K4BXC1: listed by PlantPhoneDB; from orthologs
K4D7Y8: listed by PlantPhoneDB; from orthologs
K4DGY6: listed by PlantPhoneDB; from orthologs